AGORA2 Bacteroides helcogenes P 36 108: Pentose and glucuronate interconversions
Organism: Bacteroides helcogenes P 36 108
7 reactions and 6 genes.

- D-ribulose 5-phosphate(2-) <-> D-Arabinose 5-phosphate in the cytosol. arabinose-5-phosphate isomerase (EC 5.3.1.13), encoded by BACHE_RS03130.
- D-glucuronate <-> D-Fructuronate in the cytosol. glucuronate isomerase (D-glucuronate) (EC 5.3.1.12), encoded by BACHE_RS11565.
- D-Mannonate + Nicotinamide adenine dinucleotide <-> D-Fructuronate + proton + Nicotinamide adenine dinucleotide - reduced in the cytosol. Mannonate oxidoreductase (EC 1.1.1.57), encoded by BACHE_RS03075.
- D-Galacturonate <-> D-Tagaturonate in the cytosol. glucuronate isomerase (D-galacturonate) (EC 5.3.1.12), encoded by BACHE_RS11565.
- D-Mannonate -> 2-Dehydro-3-deoxy-D-gluconate + Water in the cytosol. D-mannonate hydrolyase (EC 4.2.1.8), encoded by BACHE_RS03080.
- 2-Dehydro-3-deoxy-D-gluconate + ATP -> 2-Dehydro-3-deoxy-D-gluconate 6-phosphate + ADP + proton in the cytosol. 2-dehydro-3-deoxygluconokinase (EC 2.7.1.178, 2.7.1.45), encoded by BACHE_RS10120.
- aldehydo-D-xylose <-> D-xylulose in the cytosol. xylose isomerase (EC 5.3.1.5), encoded by BACHE_RS11670.

Genes: BACHE_RS03130, BACHE_RS10120, BACHE_RS11565, BACHE_RS03075, BACHE_RS03080, BACHE_RS11670